Sucrose biosynthesis

Organism: Avena sativa
Source: Plant Reactome R-ASA-1119465; GO: sucrose biosynthetic process (GO:0005986)

Inferred computationally, by protein orthology, from the curated rice pathway; names of forms and residue numbers follow that pathway's proteins.

Parent pathway: Carbohydrate metabolism

Steps, following the curated links (steps without a link are placed after those that make their inputs):

(1) Phosphoglucomutase
G6P => G1P
Location: cytosol
Enzyme or catalyst: Homologues of phosphoglucomutase, phosphoglucomutase activity (EC 5.4.2.2)
Where:
  G6P = alpha-D-glucose 6-phosphate(2-)
  G1P = alpha-D-glucose 1-phosphate(2-)
  Homologues of phosphoglucomutase = any of AVESA.00001b.r3.4Dg0001644, AVESA.00001b.r3.7Cg0000985, AVESA.00001b.r3.4Ag0001301
Follows, from another pathway: UTP--glucose-1-phosphate uridylyltransferase (in Galactose degradation II)
Leads to: step 2
Leads on, in another pathway, to: UTP--glucose-1-phosphate uridylyltransferase (in Galactose degradation II); alpha-D-glucose 6-phosphate <=> fructose-6-phosphate [cytosol] (in Cytosolic glycolysis); ADP-glucose pyrophosphorylase (AGPase) (in Starch biosynthesis); Glucose-1-phosphate adenylyltransferase (amyloplast) (in Starch biosynthesis)

(2) UTP--glucose-1-phosphate uridylyltransferase
G1P + UTP => PPi + UDP-Glc
Location: cytosol
Where:
  UDP-Glc = UDP-alpha-D-glucose(2-)

(3) Sucrose-phosphate synthase
UDP-Glc + Fru(6)P => UDP + sucrose-6-phosphate
Location: cytosol
Enzyme or catalyst: sucrose-phosphate synthase, sucrose-phosphate synthase activity (EC 2.4.1.14)
Where:
  Fru(6)P = beta-D-fructofuranose 6-phosphate(2-)
  sucrose-6-phosphate = sucrose 6(F)-phosphate
  sucrose-phosphate synthase = any of Homologues of sucrose-phosphate synthase (LOC_OS08G20660.1), Homologues of sucrose-phosphate synthase (LOC_OS02G09170.1), Homologues of sucrose-phosphate synthase (LOC_OS01G69030.1)
  Homologues of sucrose-phosphate synthase (LOC_OS08G20660.1) = any of AVESA.00001b.r3.6Ag0001010, AVESA.00001b.r3.6Cg0002969, AVESA.00001b.r3.6Dg0000698
  Homologues of sucrose-phosphate synthase (LOC_OS02G09170.1) = any of AVESA.00001b.r3.6Cg0001958, AVESA.00001b.r3.6Ag0000206, AVESA.00001b.r3.2Dg0001102
  Homologues of sucrose-phosphate synthase (LOC_OS01G69030.1) = any of AVESA.00001b.r3.4Dg0003516, AVESA.00001b.r3.4Dg0002945
Follows, from another pathway: UTP--glucose-1-phosphate uridylyltransferase (in Galactose degradation II)
Leads to: step 4

(4) Sucrose-phosphatase
H2O + sucrose-6-phosphate => Pi + Suc
Location: cytosol
Enzyme or catalyst: Homologues of sucrose-phosphatase (LOC_OS01G27880.1), sucrose-phosphate phosphatase activity (EC 3.1.3.24)
Where:
  Suc = sucrose
  Homologues of sucrose-phosphatase (LOC_OS01G27880.1) = any of AVESA.00001b.r3.2Cg0000905, AVESA.00001b.r3.2Ag0000562, AVESA.00001b.r3.2Dg0003057

(5) Sucrose synthase
Fru + UDP-Glc => Suc + UDP
Location: cytosol
Enzyme or catalyst: sucrose synthase, sucrose synthase activity (EC 2.4.1.13)
Where:
  Fru = D-fructose
  sucrose synthase = any of Homologues of sucrose synthase (LOC_OS07G42490.1), Homologues of sucrose synthase (LOC_OS04G24430.1), Homologues of sucrose synthase (LOC_OS02G58480.1), Homologues of sucrose synthase (LOC_OS03G22120.1), Homologues of sucrose synthase (LOC_OS03G28330.1), Homologues of sucrose synthase (LOC_OS06G09450.1)
  Homologues of sucrose synthase (LOC_OS07G42490.1) = any of AVESA.00001b.r3.6Ag0002484, AVESA.00001b.r3.2Cg0000276
  Homologues of sucrose synthase (LOC_OS04G24430.1) = any of AVESA.00001b.r3.2Ag0001793, AVESA.00001b.r3.2Dg0001718, AVESA.00001b.r3.2Cg0002499, AVESA.00001b.r3.5Dg0000927, AVESA.00001b.r3.5Ag0001343
  Homologues of sucrose synthase (LOC_OS02G58480.1) = any of AVESA.00001b.r3.1Ag0000632, AVESA.00001b.r3.1Cg0001238, AVESA.00001b.r3.1Dg0000600
  Homologues of sucrose synthase (LOC_OS03G22120.1) = any of AVESA.00001b.r3.4Cg0003014, AVESA.00001b.r3.5Dg0000327, AVESA.00001b.r3.5Ag0000720
  Homologues of sucrose synthase (LOC_OS03G28330.1) = any of AVESA.00001b.r3.5Ag0000947, AVESA.00001b.r3.4Cg0002805, AVESA.00001b.r3.5Dg0000534
  Homologues of sucrose synthase (LOC_OS06G09450.1) = any of AVESA.00001b.r3.7Dg0000032, AVESA.00001b.r3.5Cg0002964, AVESA.00001b.r3.7Ag0001008
Follows, from another pathway: UDP-glucose 4-epimerase (in Galactose degradation II); UTP--glucose-1-phosphate uridylyltransferase (in Galactose degradation II)
Leads on, in another pathway, to: UTP--glucose-1-phosphate uridylyltransferase (in Galactose degradation II)

Genes (33): AVESA.00001b.r3.1Ag0000632, AVESA.00001b.r3.1Cg0001238, AVESA.00001b.r3.1Dg0000600, AVESA.00001b.r3.2Ag0000562, AVESA.00001b.r3.2Ag0001793, AVESA.00001b.r3.2Cg0000276, AVESA.00001b.r3.2Cg0000905, AVESA.00001b.r3.2Cg0002499, AVESA.00001b.r3.2Dg0001102, AVESA.00001b.r3.2Dg0001718, AVESA.00001b.r3.2Dg0003057, AVESA.00001b.r3.4Ag0001301, AVESA.00001b.r3.4Cg0002805, AVESA.00001b.r3.4Cg0003014, AVESA.00001b.r3.4Dg0001644, AVESA.00001b.r3.4Dg0002945, AVESA.00001b.r3.4Dg0003516, AVESA.00001b.r3.5Ag0000720, AVESA.00001b.r3.5Ag0000947, AVESA.00001b.r3.5Ag0001343, AVESA.00001b.r3.5Cg0002964, AVESA.00001b.r3.5Dg0000327, AVESA.00001b.r3.5Dg0000534, AVESA.00001b.r3.5Dg0000927, AVESA.00001b.r3.6Ag0000206, AVESA.00001b.r3.6Ag0001010, AVESA.00001b.r3.6Ag0002484, AVESA.00001b.r3.6Cg0001958, AVESA.00001b.r3.6Cg0002969, AVESA.00001b.r3.6Dg0000698, AVESA.00001b.r3.7Ag0001008, AVESA.00001b.r3.7Cg0000985, AVESA.00001b.r3.7Dg0000032